Seed development

Organism: Brassica oleracea
Source: Plant Reactome R-BOL-9623902; GO: seed development (GO:0048316)

Inferred computationally, by protein orthology, from the curated rice pathway; names of forms and residue numbers follow that pathway's proteins.

Parent pathway: Reproductive structure development
Contains the pathways:
- Regulatory network of nutrient accumulation
- Regulation of seed size

Participating genes (sub-pathways included) (196): Bo00795s120, Bo01485s010, Bo2g138870, Bo3g074630, Bo4g077110, Bo5g014950, Bo5g126080, Bo7g111070, Bo8g054720, Bo8g115480, Bo9g130840, LOC106292592, LOC106292845, LOC106294021, LOC106294589, LOC106294614, LOC106294823, LOC106294993, LOC106295000, LOC106295015, LOC106295175, LOC106295207, LOC106295276, LOC106295312, LOC106295327, LOC106295596, LOC106295754, LOC106295842, LOC106296049, LOC106296280, LOC106296377, LOC106296398, LOC106296417, LOC106296712, LOC106297898, LOC106298269, LOC106298452, LOC106298579, LOC106298910, LOC106298914, LOC106299036, LOC106300203, LOC106300240, LOC106300273, LOC106300322, LOC106300357, LOC106300401, LOC106300467, LOC106300915, LOC106301220, LOC106301257, LOC106301297, LOC106301832, LOC106302059, LOC106302756, LOC106303574, LOC106303734, LOC106304169, LOC106304317, LOC106305226, LOC106305269, LOC106305289, LOC106305744, LOC106305897, LOC106305964, LOC106305990, LOC106306075, LOC106306142, LOC106306330, LOC106306380, LOC106306798, LOC106306804, LOC106306931, LOC106307072, LOC106307183, LOC106307230, LOC106307405, LOC106307590, LOC106307715, LOC106307745, LOC106307984, LOC106308165, LOC106308267, LOC106308436, LOC106309644, LOC106310917, LOC106311568, LOC106311669, LOC106311742, LOC106311754, LOC106311850, LOC106311903, LOC106311944, LOC106311991, LOC106312014, LOC106312034, LOC106312128, LOC106312216, LOC106312330, LOC106312417, LOC106312553, LOC106312674, LOC106312732, LOC106312838, LOC106313022, LOC106313325, LOC106313415, LOC106313425, LOC106315306, LOC106315447, LOC106315503, LOC106316203, LOC106316828, LOC106317305, LOC106317959, LOC106318113, LOC106318259, LOC106318630, LOC106318940, LOC106319198, LOC106319363, LOC106319443, LOC106319592, LOC106320151, LOC106320163, LOC106320546, LOC106320587, LOC106320738, LOC106320967, LOC106321854, LOC106322443, LOC106322544, LOC106322655, LOC106323048, LOC106323095, LOC106325825, LOC106325843, LOC106326938, LOC106327001, LOC106327122, LOC106327347, LOC106327383, LOC106327514, LOC106327550, LOC106327684, LOC106327779, LOC106327926, LOC106327972, LOC106328251, LOC106328257, LOC106328266, LOC106328366, LOC106328519, LOC106328666, LOC106329249, LOC106331407, LOC106331490, LOC106331513, LOC106331616, LOC106332573, LOC106333817, LOC106334844, LOC106335182, LOC106335498, LOC106335700, LOC106335742, LOC106336018, LOC106336038, LOC106336139, LOC106336315, LOC106336640, LOC106336744, LOC106336795, LOC106336983, LOC106337536, LOC106338829, LOC106339382, LOC106339535, LOC106339536, LOC106341219, LOC106342001, LOC106342073, LOC106342265, LOC106342271, LOC106342431, LOC106342542, LOC106342644, LOC106342709, LOC106342871, LOC106342923, LOC106342948, LOC106343370, LOC106343730, LOC106343757, LOC106343782, LOC106344002